Biosynthesis of various antibiotics - Xanthomonas vasicola pv. vasculorum
KEGG pathway xva00998
Organism: Xanthomonas vasicola pv. vasculorum (Prokaryotes > Bacteria > other Gammaproteobacteria > Xanthomonas)
Genes are placed on KEGG's reference pathway by orthology. The organism may not use every step.
Class: Metabolism > Biosynthesis of other secondary metabolites

Reactions
- Anthraniloyl-CoA => 2-Methylquinolin-4-ol. Anthraniloyl-CoA + 2 Malonyl-CoA <=> 2-Methylquinolin-4-ol + 3 CO2 + 3 CoA (R12049, EC 2.3.1.-). Catalysed by acyl carrier protein: C7V42_05940, C7V42_20955.
- Phosphoenolpyruvate <=> 3-Phosphonopyruvate (R00661, EC 5.4.2.9). Catalysed by phosphoenolpyruvate phosphomutase: aepX (C7V42_03530).
- 3-Phosphonopyruvate => Phosphonoacetaldehyde. 3-Phosphonopyruvate <=> Phosphonoacetaldehyde + CO2 (R04053, EC 4.1.1.82). Catalysed by phosphonopyruvate decarboxylase: aepY (C7V42_03525).
